D-ribose degradation in Shimia gijangensis

Class: Carbohydrate metabolism. Proteins placed by automatic annotation (unreviewed entries).

Sub-pathway: D-ribose 5-phosphate from beta-D-ribopyranose
Step 2 of 2: ribokinase (EC 2.7.1.15). Genes: rbsK (SAMN05444000_11456, A0A1M6MQQ0)
  D-ribose + ATP = D-ribose 5-phosphate + ADP + H(+) [RHEA:13697]
